# Carbohydrate metabolism > oxidative pentose phosphate pathway

Organism: Prasinoderma coloniale
Source: MapMan bin assignment (PLAZA 5.0)

Carbohydrate metabolism > oxidative pentose phosphate pathway > oxidative phase (3):
- PRCOL_00001063
- PRCOL_00000213
- PRCOL_00006701

Carbohydrate metabolism > oxidative pentose phosphate pathway > non-oxidative phase (3):
PRCOL_00001251, PRCOL_00001287, PRCOL_00005284

Identifier: 3.9
Parent bin: Carbohydrate metabolism
Child terms with annotated genes: Carbohydrate metabolism > oxidative pentose phosphate pathway > oxidative phase (3); Carbohydrate metabolism > oxidative pentose phosphate pathway > non-oxidative phase (3)
